# BPIFA2
Organism: Homo sapiens
Evidence: text mining, prediction, high-throughput screens or automatic expansion of pathway diagrams; not curated as such by hand
Identifier: Q96DR5
Protein name: BPI fold-containing family A member 2

Text-mined or predicted regulation:
1. Transcription factors without a cited paper, each regulates transcription of BPIFA2: CTCF, E2F1, E2F4, FOXA1, GATA3, HNF4A, TFAP2C [PAZAR, DoRothEA confidence D]

Intercellular roles and location: ecm, intracellular, secreted